Membrane Lipid Metabolism in Alkaliphilus metalliredigens QYMF
Subsystem of EMBL GEMs Alkaliphilus metalliredigens QYMF, a genome-scale metabolic model of Alkaliphilus metalliredigens QYMF. It holds 45 reactions and 8 genes.
The model file names no subsystems; reactions are grouped by the subsystem or pathway that their identifiers have in BiGG, VMH, KEGG or MetaCyc, so a group may be only a fragment of its pathway.

1. Acyl-CoA dehydrogenase (butanoyl-CoA), EC 1.3.99.3
   Butanoyl-CoA + FAD <-> Crotonoyl-CoA + FADH2  (cytosol)
   Genes: WP_012064197.1

2. Acyl-CoA dehydrogenase (hexanoyl-CoA), EC 1.3.99.3
   FAD + Hexanoyl-CoA (n-C6:0CoA) <-> FADH2 + Trans-Hex-2-enoyl-CoA  (cytosol)
   Genes: WP_012064197.1

3. Acyl-CoA dehydrogenase (octanoyl-CoA), EC 1.3.99.3
   FAD + Octanoyl-CoA (n-C8:0CoA) <-> FADH2 + Trans-Oct-2-enoyl-CoA  (cytosol)
   Genes: WP_012064197.1

4. 3-hydroxyacyl-CoA dehydratase (3-hydroxyoctanoyl-CoA), EC 4.2.1.74
   (S)-3-Hydroxyoctanoyl-CoA <-> H2O + Trans-Oct-2-enoyl-CoA  (cytosol)

5. Acyl-CoA dehydrogenase (dodecanoyl-CoA), EC 1.3.99.3
   Dodecanoyl-CoA (n-C12:0CoA) + FAD -> Trans-Dodec-2-enoyl-CoA + FADH2  (cytosol)
   Genes: WP_012064197.1

6. 3-hydroxyacyl-CoA dehydratase (3-hydroxydodecanoyl-CoA), EC 4.2.1.74
   (S)-3-Hydroxydodecanoyl-CoA <-> Trans-Dodec-2-enoyl-CoA + H2O  (cytosol)

7. Acyl-CoA dehydrogenase (tetradecanoyl-CoA), EC 1.3.99.3
   FAD + Tetradecanoyl-CoA (n-C14:0CoA) <-> FADH2 + Trans-Tetradec-2-enoyl-CoA  (cytosol)
   Genes: WP_012064197.1

8. 3-cis-2-trans-enoyl-CoA isomerase, EC 5.3.3.8
   Tetradecenoyl-CoA (n-C14:1CoA) <-> Trans-Tetradec-2-enoyl-CoA  (cytosol)
   Genes: WP_011971603.1

9. Acyl-CoA dehydrogenase (octadecanoyl-CoA)
   FAD + Stearoyl-CoA (n-C18:0CoA) <-> FADH2 + Trans-Octadec-2-enoyl-CoA  (cytosol)
   Genes: WP_012064197.1

10. 3-cis-2-trans-enoyl-CoA isomerase, EC 5.3.3.8
   Octadecenoyl-CoA (n-C18:1CoA) <-> Trans-Octadec-2-enoyl-CoA  (cytosol)
   Genes: WP_011971603.1

11. 3-hydroxyacyl-CoA dehydratase (3-hydroxyoctadecanoyl-CoA), EC 4.2.1.134
   (S)-3-Hydroxyoctadecanoyl-CoA <-> H2O + Trans-Octadec-2-enoyl-CoA  (cytosol)

12. 3-cis-2-trans-enoyl-CoA isomerase, EC 5.3.3.8
   Hexadecenoyl-CoA (n-C16:1CoA) <-> Trans-Hexadec-2-enoyl-CoA  (cytosol)
   Genes: WP_011971603.1

13. Acyl-CoA dehydrogenase (hexadecanoyl-CoA), EC 1.3.99.3
   FAD + Palmitoyl-CoA (n-C16:0CoA) <-> FADH2 + Trans-Hexadec-2-enoyl-CoA  (cytosol)
   Genes: WP_012064197.1

14. 3-hydroxyacyl-CoA dehydratase (3-hydroxyhexadecanoyl-CoA), EC 4.2.1.74
   (S)-3-Hydroxyhexadecanoyl-CoA <-> H2O + Trans-Hexadec-2-enoyl-CoA  (cytosol)

15. Acetyl-CoA C-acetyltransferase, EC 2.3.1.9
   2 Acetyl-CoA <-> Acetoacetyl-CoA + CoA  (cytosol)
   Genes: WP_012065589.1

16. 3-hydroxyacyl-CoA dehydrogenase (acetoacetyl-CoA), EC 1.1.1.35
   Acetoacetyl-CoA + H+ + NADH <-> (S)-3-Hydroxybutanoyl-CoA + NAD+  (cytosol)
   Genes: WP_012065486.1

17. 3-hydroxyacyl-CoA dehydrogenase (acetoacetyl-CoA), EC 1.1.1.35
   (S)-3-Hydroxybutanoyl-CoA + NAD+ -> Acetoacetyl-CoA + H+ + NADH  (cytosol)
   Genes: WP_011971603.1

18. Acetyl-CoA C-acyltransferase (butanoyl-CoA) (r), EC 2.3.1.9
   Acetyl-CoA + Butanoyl-CoA <-> 3-Oxohexanoyl-CoA + CoA  (cytosol)
   Genes: WP_012065589.1

19. 3-hydroxyacyl-CoA dehydrogenase (3-oxohexanoyl-CoA), EC 1.1.1.35
   3-Oxohexanoyl-CoA + H+ + NADH <-> (S)-3-Hydroxyhexanoyl-CoA + NAD+  (cytosol)
   Genes: WP_012065486.1

20. 3-hydroxyacyl-CoA dehydrogenase (3-oxohexanoyl-CoA), EC 1.1.1.35
   (S)-3-Hydroxyhexanoyl-CoA + NAD+ -> 3-Oxohexanoyl-CoA + H+ + NADH  (cytosol)
   Genes: WP_011971603.1

21. Acetyl-CoA C-acyltransferase (hexanoyl-CoA) (r), EC 2.3.1.9
   Acetyl-CoA + Hexanoyl-CoA (n-C6:0CoA) <-> 3-Oxooctanoyl-CoA + CoA  (cytosol)
   Genes: WP_012065589.1

22. 3-hydroxyacyl-CoA dehydrogenase (3-oxooctanoyl-CoA), EC 1.1.1.35
   3-Oxooctanoyl-CoA + H+ + NADH <-> (S)-3-Hydroxyoctanoyl-CoA + NAD+  (cytosol)
   Genes: WP_012065486.1

23. 3-hydroxyacyl-CoA dehydrogenase (3-oxooctanoyl-CoA), EC 1.1.1.35
   (S)-3-Hydroxyoctanoyl-CoA + NAD+ -> 3-Oxooctanoyl-CoA + H+ + NADH  (cytosol)
   Genes: WP_011971603.1

24. Acetyl-CoA C-acyltransferase (octanoyl-CoA) (r), EC 2.3.1.9
   Acetyl-CoA + Octanoyl-CoA (n-C8:0CoA) <-> 3-Oxodecanoyl-CoA + CoA  (cytosol)
   Genes: WP_012065589.1

25. 3-hydroxyacyl-CoA dehydrogenase (3-oxodecanoyl-CoA), EC 1.1.1.35
   3-Oxodecanoyl-CoA + H+ + NADH <-> (S)-3-Hydroxydecanoyl-CoA + NAD+  (cytosol)
   Genes: WP_012065486.1

26. 3-hydroxyacyl-CoA dehydrogenase (3-oxodecanoyl-CoA), EC 1.1.1.35
   (S)-3-Hydroxydecanoyl-CoA + NAD+ -> 3-Oxodecanoyl-CoA + H+ + NADH  (cytosol)
   Genes: WP_011971603.1

27. Acetyl-CoA C-acyltransferase (decanoyl-CoA) (r), EC 2.3.1.9
   3-Oxododecanoyl-CoA + CoA -> Acetyl-CoA + Decanoyl-CoA (n-C10:0CoA)  (cytosol)
   Genes: WP_012065589.1

28. Acetyl-CoA C-acyltransferase (dodecanoyl-CoA) (r), EC 2.3.1.9
   Acetyl-CoA + Dodecanoyl-CoA (n-C12:0CoA) <-> 3-Oxotetradecanoyl-CoA + CoA  (cytosol)
   Genes: WP_012065589.1

29. 3-hydroxyacyl-CoA dehydrogenase (3-oxotetradecanoyl-CoA), EC 1.1.1.35
   3-Oxotetradecanoyl-CoA + H+ + NADH <-> (S)-3-Hydroxytetradecanoyl-CoA + NAD+  (cytosol)
   Genes: WP_012065486.1

30. 3-hydroxyacyl-CoA dehydrogenase (3-oxotetradecanoyl-CoA), EC 1.1.1.35
   (S)-3-Hydroxytetradecanoyl-CoA + NAD+ -> 3-Oxotetradecanoyl-CoA + H+ + NADH  (cytosol)
   Genes: WP_011971603.1

31. Acetyl-CoA C-acyltransferase (tetradecanoyl-CoA) (r), EC 2.3.1.9
   Acetyl-CoA + Tetradecanoyl-CoA (n-C14:0CoA) <-> 3-Oxohexadecanoyl-CoA + CoA  (cytosol)
   Genes: WP_012065589.1

32. 3-hydroxyacyl-CoA dehydrogenase (3-oxohexadecanoyl-CoA), EC 1.1.1.35
   3-Oxohexadecanoyl-CoA + H+ + NADH <-> (S)-3-Hydroxyhexadecanoyl-CoA + NAD+  (cytosol)
   Genes: WP_012065486.1

33. 3-hydroxyacyl-CoA dehydrogenase (3-oxohexadecanoyl-CoA), EC 1.1.1.35
   (S)-3-Hydroxyhexadecanoyl-CoA + NAD+ -> 3-Oxohexadecanoyl-CoA + H+ + NADH  (cytosol)
   Genes: WP_011971603.1

34. Acetyl-CoA acyltransferase (hexadecanoyl-CoA), (r)
   3-Oxooctadecanoyl-CoA + CoA <-> Acetyl-CoA + Palmitoyl-CoA (n-C16:0CoA)  (cytosol)
   Genes: WP_012065589.1

35. Acetyl-CoA carboxylase, EC 6.4.1.2
   Acetyl-CoA + ATP + Bicarbonate -> ADP + H+ + Malonyl-CoA + Phosphate  (cytosol)

36. Malonyl-CoA-ACP transacylase, EC 2.3.1.86
   Acyl carrier protein + Malonyl-CoA <-> CoA + Malonyl-[acyl-carrier protein]  (cytosol)
   Genes: WP_012063879.1 or (WP_012063877.1 and WP_012063879.1)

37. Beta-ketoacyl-ACP synthase, EC 2.3.1.86
   Acetyl-ACP + H+ + Malonyl-[acyl-carrier protein] -> Acyl carrier protein + Acetoacetyl-ACP + CO2  (cytosol)
   Genes: WP_012063876.1 or WP_012063881.1

38. Acetyl-CoA ACP transacylase, EC 2.3.1.86
   Acyl carrier protein + Acetyl-CoA <-> Acetyl-ACP + CoA  (cytosol)
   Genes: WP_012063876.1 or WP_012063881.1 or (WP_012063877.1 and WP_012063881.1)

39. Beta-ketoacyl-ACP synthase (2), EC 2.3.1.180
   Acetyl-CoA + H+ + Malonyl-[acyl-carrier protein] -> Acetoacetyl-ACP + CO2 + CoA  (cytosol)
   Genes: WP_012063876.1 or WP_012063881.1

40. Malonyl-ACP decarboxylase, EC 4.1.1.87
   H+ + Malonyl-[acyl-carrier protein] -> Acetyl-ACP + CO2  (cytosol)
   Genes: WP_012063876.1 or WP_012063881.1

41. Acyl-CoA dehydrogenase (decanoyl-CoA), EC 1.3.99.3
   Decanoyl-CoA (n-C10:0CoA) + FAD <-> Trans-Dec-2-enoyl-CoA + FADH2  (cytosol)
   Genes: WP_012064197.1

42. 3-hydroxyacyl-CoA dehydrogenase (3-oxododecanoyl-CoA), EC 1.1.1.35
   3-Oxododecanoyl-CoA + H+ + NADH <-> (S)-3-Hydroxydodecanoyl-CoA + NAD+  (cytosol)
   Genes: WP_012065486.1

43. 3-hydroxyacyl-CoA dehydrogenase (3-oxododecanoyl-CoA), EC 1.1.1.35
   (S)-3-Hydroxydodecanoyl-CoA + NAD+ -> 3-Oxododecanoyl-CoA + H+ + NADH  (cytosol)
   Genes: WP_011971603.1

44. 3-hydroxyacyl-CoA dehydrogenase (3-oxooctadecanoyl-CoA), peroxisomal, EC 1.1.1.35
   3-Oxooctadecanoyl-CoA + H+ + NADH <-> (S)-3-Hydroxyoctadecanoyl-CoA + NAD+  (cytosol)
   Genes: WP_012065486.1

45. 3-hydroxyacyl-CoA dehydrogenase (3-oxooctadecanoyl-CoA), EC 1.1.1.35
   (S)-3-Hydroxyoctadecanoyl-CoA + NAD+ -> 3-Oxooctadecanoyl-CoA + H+ + NADH  (cytosol)
   Genes: WP_011971603.1

Genes: WP_012065589.1, WP_012064197.1, WP_012063876.1, WP_012063881.1, WP_012063877.1, WP_011971603.1, WP_012065486.1, WP_012063879.1